One subsystem of EMBL GEMs Actinoplanes derwentensis DSM 43941, a genome-scale metabolic model of Actinoplanes derwentensis DSM 43941: 3 reactions and 9 genes.
The model file names no subsystems; reactions are grouped by the subsystem or pathway that their identifiers have in BiGG, VMH, KEGG or MetaCyc, so a group may be only a fragment of its pathway.

- ATP + Coenzyme A + Propionate (n-C3:0) → AMP + Propanoyl-CoA + Diphosphate in the cytosol. Acetyl-CoA synthase (propionate) (EC 6.2.1.17), encoded by WP_092545804.1 or WP_092549533.1 or WP_092557802.1.
- ATP + Bicarbonate + Propanoyl-CoA → ADP + H+ + (S)-Methylmalonyl-CoA + Phosphate in the cytosol. Propionyl-CoA carboxylase (EC 6.4.1.3), encoded by WP_092550170.1 or (WP_092551573.1 and WP_092551576.1) or (WP_092551576.1 and WP_092552485.1).
- Coenzyme A + Nicotinamide adenine dinucleotide + (S)-Methylmalonate semialdehyde → CO2 + Nicotinamide adenine dinucleotide - reduced + Propanoyl-CoA in the cytosol. (S)-Methylmalonate semialdehyde:NAD+ oxidoreductase (CoA-propanoylating) (EC 1.2.1.27), encoded by WP_092543091.1 or WP_092545839.1.

Subsystem: Propanoate metabolism